Organism: Homo sapiens

Predicted complexes listed under this subunit:
GREB1, [this subunit] [hu.MAP3]
[this subunit], HECTD1 [hu.MAP3]
BMP15, [this subunit], HECTD1 [hu.MAP3]

Subunit: URGCP